Pathway: Phosphotransferase system (PTS) - Vallitalea guaymasensis
KEGG pathway vgu02060
Organism: Vallitalea guaymasensis (Prokaryotes > Bacteria > Clostridia > Vallitalea)
Genes are placed on KEGG's reference pathway by orthology. The organism may not use every step.
Class: Environmental Information Processing > Membrane transport

## Interactions and regulation (reference wiring, genes placed by orthology)
Key: -> activation, -| inhibition, => induced expression, =| repressed expression, --- binding, -+- dissociation, ..> indirect effect, -/- lost interaction, ... state change.
ptsP -> HYG85_08680 [ptsH] group (HYG85_08680 [ptsH], HYG85_08710 [ptsH], HYG85_19615 [ptsH], HYG85_22235 [ptsH]) (phosphorylation)
HYG85_08680 [ptsH] group -> HYG85_08685 [crr]; HYG85_08690 [nagE]; the complex of HYG85_22250 [ulaA] + HYG85_22245 [ulaB] (phosphorylation)
HYG85_08685 [crr] is linked to D-Glucose 6-phosphate (relation type not given)
HYG85_08690 [nagE] is linked to N-Acetyl-D-glucosamine 6-phosphate (relation type not given)
HYG85_08685 [crr] is linked to Maltose 6'-phosphate/D-Glucose 6-phosphate (relation type not given)
HYG85_08685 [crr] is linked to Arbutin 6-phosphate/Salicin 6-phosphate/6-Phospho-beta-D-glucosyl-(1,4)-D-glucose (relation type not given)
HYG85_08685 [crr] is linked to N-Acetylmuramic acid 6-phosphate (relation type not given)
HYG85_08685 [crr] is linked to alpha,alpha'-Trehalose 6-phosphate (relation type not given)
The complex of HYG85_22250 [ulaA] + HYG85_22245 [ulaB] is linked to L-Ascorbate 6-phosphate (relation type not given)
D-Glucose is linked to HYG85_08685 [crr] (relation type not given)
HYG85_05075 [fruK] is linked to beta-D-Fructose 1,6-bisphosphate (relation type not given)
N-Acetyl-D-glucosamine is linked to HYG85_08690 [nagE] (relation type not given)
Maltose/D-Glucose is linked to HYG85_08685 [crr] (relation type not given)
Arbutin/Salicin/Cellobiose is linked to HYG85_08685 [crr] (relation type not given)
alpha,alpha-Trehalose is linked to HYG85_08685 [crr] (relation type not given)
N-Acetylmuramate is linked to HYG85_08685 [crr] (relation type not given)
Ascorbate is linked to the complex of HYG85_22250 [ulaA] + HYG85_22245 [ulaB] (relation type not given)

## Genes
ptsP (HYG85_08705): phosphoenolpyruvate--protein phosphotransferase [K08483; EC 2.7.3.9]
ptsP (HYG85_22230): phosphoenolpyruvate--protein phosphotransferase [K08483; EC 2.7.3.9]
HYG85_08680: HPr family phosphocarrier protein [K02784]
HYG85_08710: HPr family phosphocarrier protein [K02784]
HYG85_19615: HPr family phosphocarrier protein [K02784]
HYG85_22235: HPr family phosphocarrier protein [K02784]
HYG85_08685: PTS glucose transporter subunit IIA [K02777; EC 2.7.1.-]
HYG85_08690: PTS transporter subunit EIIC [K02804; EC 2.7.1.193]
HYG85_22245: PTS sugar transporter subunit IIB [K02822; EC 2.7.1.194]
HYG85_22250: PTS ascorbate transporter subunit IIC [K03475]
HYG85_05075: hypothetical protein [K00882; EC 2.7.1.56]
